Organism: Spirodela polyrhiza
Source: MapMan bin assignment (PLAZA 5.0)

Genes assigned to this bin (1):
- Spipo21G0027500

MapMan bin: Lipid metabolism > glycerolipid biosynthesis > triacylglycerol > acyl-CoA:diacylglycerol acyltransferase activities > acyl-CoA:diacylglycerol acyltransferase (DGAT1)
Identifier: 5.2.3.1.1
Parent bin: Lipid metabolism > glycerolipid biosynthesis > triacylglycerol > acyl-CoA:diacylglycerol acyltransferase activities
